Polypeptide chain elongation in Streptomyces hundungensis

Class: Protein biosynthesis. Proteins placed by automatic annotation (unreviewed entries).

Other members. Genes: efp (DWB77_06266, A0A387HS52)
